Lateral root initiation

Organism: Picea abies
Source: Plant Reactome R-PAB-9030557; GO: lateral root development (GO:0048527)

Inferred computationally, by protein orthology, from the curated rice pathway; names of forms and residue numbers follow that pathway's proteins.

Part of: Lateral root development

Steps (the source gives no order; links and order are inferred where one step's product is used by another):

Step 1. peptidyl-prolyl cis/trans isomerization of OsIAA11
Equation: Homologues of OsIAA11 → Homologues of OsIAA11
Location: nucleoplasm
Catalyst: CYP2:IAA11, peptidyl-prolyl cis-trans isomerase activity (EC 5.2.1.8)
Where:
  Homologues of OsIAA11 = any of MA_53529g0010, MA_12760g0020, MA_478811g0010, MA_10431093g0030, MA_10430843g0010, MA_608803g0010, MA_62134g0010, MA_10430843g0020
  CYP2:IAA11 = complex of Ghost homologue of CYP2, Homologues of OsIAA11
Followed by: step 2

Step 2. Interaction of cis-trans OsIAA11 conformer with the TIR1
Equation: IAA + Homologues of OsIAA11 + Homologues of TIR1 → TIR1:IAA:cis-trans OsIAA11
Location: nucleoplasm
Where:
  IAA = indole-3-acetic acid
  Homologues of TIR1 = any of MA_121693g0010, MA_92309g0010, MA_15842g0010, MA_14836g0010
  TIR1:IAA:cis-trans OsIAA11 = complex of Homologues of TIR1, Homologues of OsIAA11, IAA
Followed by: step 3

Step 3. Ubiquitination and degradation of cis-trans OsIAA11 conformer
Inputs: TIR1:IAA:cis-trans OsIAA11
Location: nucleoplasm

Members (12): MA_10430843g0010, MA_10430843g0020, MA_10431093g0030, MA_121693g0010, MA_12760g0020, MA_14836g0010, MA_15842g0010, MA_478811g0010, MA_53529g0010, MA_608803g0010, MA_62134g0010, MA_92309g0010